L-lysine biosynthesis via DAP pathway in Streptomyces dangxiongensis

Class: Amino-acid biosynthesis. Proteins placed by automatic annotation (unreviewed entries).

Sub-pathway: (S)-tetrahydrodipicolinate from L-aspartate
Step 1 of 4: aspartate kinase (EC 2.7.2.4). Genes: D9753_16460 (A0A3G2JD31)
  L-aspartate + ATP = 4-phospho-L-aspartate + ADP [RHEA:23776]
Step 2 of 4: aspartate-semialdehyde dehydrogenase (EC 1.2.1.11). Genes: asd (D9753_23400, A0A3G2JGD5), asd (D9753_16455, A0A3G2JIL7)
  L-aspartate 4-semialdehyde + phosphate + NADP(+) = 4-phospho-L-aspartate + NADPH + H(+) [RHEA:24284]
Step 3 of 4: 4-hydroxy-tetrahydrodipicolinate synthase (EC 4.3.3.7). Genes: dapA (D9753_09415, A0A3G2JF06)
  L-aspartate 4-semialdehyde + pyruvate = (2S,4S)-4-hydroxy-2,3,4,5-tetrahydrodipicolinate + H2O + H(+) [RHEA:34171]
Step 4 of 4: 4-hydroxy-tetrahydrodipicolinate reductase (EC 1.17.1.8). Genes: dapB (D9753_09440, A0A3G2JHM0)
  (S)-2,3,4,5-tetrahydrodipicolinate + NAD(+) + H2O = (2S,4S)-4-hydroxy-2,3,4,5-tetrahydrodipicolinate + NADH + H(+) [RHEA:35323]
  (S)-2,3,4,5-tetrahydrodipicolinate + NADP(+) + H2O = (2S,4S)-4-hydroxy-2,3,4,5-tetrahydrodipicolinate + NADPH + H(+) [RHEA:35331]

Sub-pathway: LL-2,6-diaminopimelate from (S)-tetrahydrodipicolinate (succinylase route)
Step 1 of 3: 2,3,4,5-tetrahydropyridine-2,6-dicarboxylate N-succinyltransferase (EC 2.3.1.117). Genes: dapD (D9753_27130, A0A3G2JNN0)
  (S)-2,3,4,5-tetrahydrodipicolinate + succinyl-CoA + H2O = (S)-2-succinylamino-6-oxoheptanedioate + CoA [RHEA:17325]

Sub-pathway: DL-2,6-diaminopimelate from LL-2,6-diaminopimelate
Step 1 of 1: diaminopimelate epimerase (EC 5.1.1.7). Genes: dapF (D9753_09160, A0A3G2J9T1), dapF (D9753_12725, A0A3G2JBD6)
  (2S,6S)-2,6-diaminopimelate = meso-2,6-diaminopimelate [RHEA:15393]

Sub-pathway: L-lysine from DL-2,6-diaminopimelate
Step 1 of 1: diaminopimelate decarboxylase (EC 4.1.1.20). Genes: lysA (D9753_11455, A0A3G2JFG2)
  meso-2,6-diaminopimelate + H(+) = L-lysine + CO2 [RHEA:15101]
